MapMan bin: Vesicle trafficking > post-Golgi trafficking > clathrin coated vesicle (CCV) machinery > TPLATE cargo co-adaptor complex > component EH
Species: Solanum lycopersicum
Database: MapMan bin assignment (PLAZA 5.0)
Identifier: 22.3.1.7.7
Parent bin: Vesicle trafficking > post-Golgi trafficking > clathrin coated vesicle (CCV) machinery > TPLATE cargo co-adaptor complex

Genes assigned to this bin (3):
- Solyc02g082540.4
- LOC101253573 (uncharacterized calcium-binding protein C800.10c-like)
- Solyc04g082560.4
